L-histidine biosynthesis in Natrinema halophilum

Class: Amino-acid biosynthesis. Proteins placed by automatic annotation (unreviewed entries).

Sub-pathway: L-histidine from 5-phospho-alpha-D-ribose 1-diphosphate
Step 1 of 9: ATP phosphoribosyltransferase (EC 2.4.2.17). Genes: hisG (HYG82_14040, A0A7D5KE47)
  1-(5-phospho-beta-D-ribosyl)-ATP + diphosphate = 5-phospho-alpha-D-ribose 1-diphosphate + ATP [RHEA:18473]
Step 2 of 9: phosphoribosyl-ATP diphosphatase (EC 3.6.1.31). Genes: hisE (HYG82_11105, A0A7D5GKT7)
  1-(5-phospho-beta-D-ribosyl)-ATP + H2O = 1-(5-phospho-beta-D-ribosyl)-5'-AMP + diphosphate + H(+) [RHEA:22828]
Step 3 of 9: phosphoribosyl-AMP cyclohydrolase (EC 3.5.4.19). Genes: hisI (HYG82_13855, A0A7D5KSW7)
  1-(5-phospho-beta-D-ribosyl)-5'-AMP + H2O = 1-(5-phospho-beta-D-ribosyl)-5-[(5-phospho-beta-D-ribosylamino)methylideneamino]imidazole-4-carboxamide [RHEA:20049]
Step 4 of 9: 1-(5-phosphoribosyl)-5-[(5-phosphoribosylamino)methylideneamino]imidazole-4-carboxamide isomerase (EC 5.3.1.16). Genes: hisA (HYG82_13575, A0A7D5KE17)
  1-(5-phospho-beta-D-ribosyl)-5-[(5-phospho-beta-D-ribosylamino)methylideneamino]imidazole-4-carboxamide = 5-[(5-phospho-1-deoxy-D-ribulos-1-ylimino)methylamino]-1-(5-phospho-beta-D-ribosyl)imidazole-4-carboxamide [RHEA:15469]
Step 5 of 9: imidazole glycerol-phosphate synthase (EC 4.3.2.10). Genes: hisF (HYG82_01885, A0A7D5KWL5)
  5-[(5-phospho-1-deoxy-D-ribulos-1-ylimino)methylamino]-1-(5-phospho-beta-D-ribosyl)imidazole-4-carboxamide + L-glutamine = D-erythro-1-(imidazol-4-yl)glycerol 3-phosphate + 5-amino-1-(5-phospho-beta-D-ribosyl)imidazole-4-carboxamide + L-glutamate + H(+) [RHEA:24793]
Step 5 of 9: imidazole glycerol-phosphate synthase (EC 4.3.2.10); glutaminase (EC 3.5.1.2). Genes: hisH (HYG82_07405, A0A7D5L3B2)
  5-[(5-phospho-1-deoxy-D-ribulos-1-ylimino)methylamino]-1-(5-phospho-beta-D-ribosyl)imidazole-4-carboxamide + L-glutamine = D-erythro-1-(imidazol-4-yl)glycerol 3-phosphate + 5-amino-1-(5-phospho-beta-D-ribosyl)imidazole-4-carboxamide + L-glutamate + H(+) [RHEA:24793]
  L-glutamine + H2O = L-glutamate + NH4(+) [RHEA:15889]
Step 6 of 9: imidazoleglycerol-phosphate dehydratase (EC 4.2.1.19). Genes: hisB (HYG82_13565, A0A7D5GIC5)
  D-erythro-1-(imidazol-4-yl)glycerol 3-phosphate = 3-(imidazol-4-yl)-2-oxopropyl phosphate + H2O [RHEA:11040]
Step 7 of 9: histidinol-phosphate transaminase (EC 2.6.1.9). Genes: hisC (HYG82_02625, A0A7D5H568)
  L-histidinol phosphate + 2-oxoglutarate = 3-(imidazol-4-yl)-2-oxopropyl phosphate + L-glutamate [RHEA:23744]
Step 8 of 9: histidinol-phosphatase (EC 3.1.3.15). Genes: HYG82_00535 (A0A7D5KPK0)
  L-histidinol phosphate + H2O = L-histidinol + phosphate [RHEA:14465]
Step 9 of 9: histidinol dehydrogenase (EC 1.1.1.23). Genes: hisD (HYG82_02240, A0A7D5GIM7)
  L-histidinol + 2 NAD(+) + H2O = L-histidine + 2 NADH + 3 H(+) [RHEA:20641]
